Pathway: Nitrogen metabolism - Haemophilus ducreyi
KEGG pathway hdu00910
Organism: Haemophilus ducreyi (Prokaryotes > Bacteria > other Gammaproteobacteria > Haemophilus)
Derived from the reference map by orthology, which does not show that the pathway is active here.
Class: Metabolism > Energy metabolism

The biological process of the nitrogen cycle is a complex interplay among different microorganisms catalyzing different reactions, where nitrogen is found in various oxidation states ranging from +5 in nitrate to -3 in ammonia. The core nitrogen cycle involves four reduction pathways and two oxidation pathways. Nitrogen fixation is the process of reducing atmospheric molecular nitrogen to ammonia, a biologically useful reduced form incorporated into amino acids and other vital compounds. The ability of fixing atmospheric nitrogen by the nitrogenase enzyme complex is present in restricted prokaryotes (diazotrophs). The other reduction pathways are assimilatory nitrate reduction and dissimilatory nitrate reduction both for conversion to ammonia, and denitrification. Denitrification is a respiration in which nitrate or nitrite is reduced as a terminal electron acceptor under low oxygen or anoxic conditions, producing gaseous nitrogen compounds (N2, NO and N2O) to the atmosphere. The two oxidation pathways are nitrification and anaerobic ammonium oxidation (anammox). Nitrification is the oxidation of ammonia (NH3) with oxygen into nitrite followed by the oxidation of nitrite into nitrate. The first step is performed by ammonia-oxidizing microorganisms (e.g., Nitrosomonas and Nitrosococcus) and the second step by nitrite-oxidizing microorganisms (e.g., Nitrobacter). Anammox is a biochemical process of oxidizing ammonium (NH4+) into dinitrogen gas (N2) using nitrite as an electron acceptor. It occurs in the anammoxosome, a membrane bound compartment inside the cytoplasm, of anammox bacteria (e.g., Planctomycetes).

Dissimilatory nitrate reduction, nitrate => ammonia (module M00530, partly present):
(1) Nitrate => Nitrite. Nitrite + Acceptor + H2O <=> Nitrate + Reduced acceptor (R00798, EC 1.7.99.-). Catalysed by nitrate reductase (cytochrome): napA (HD_0074); nitrate reductase (cytochrome), electron transfer subunit: napB (HD_0078). Alternatively: 2 Ferrocytochrome + Nitrate <=> 2 Ferricytochrome + Nitrite + H2O (R03071, EC 1.9.6.1). Catalysed by nitrate reductase (cytochrome): napA.
(2) Nitrite => Ammonia. Ammonia + 2 H2O + 6 Ferricytochrome c <=> Nitrite + 6 Ferrocytochrome c + 6 H+ (R05712, EC 1.7.2.2). Catalysed by nitrite reductase (cytochrome c-552): nrfA (HD_0344).

Further reactions:
* Ammonia => L-Glutamine. ATP + L-Glutamate + Ammonia <=> ADP + Orthophosphate + L-Glutamine (R00253, EC 6.3.1.2). Catalysed by glutamine synthetase: glnA (HD_0750).
* CO2 => HCO3-. HCO3- + H+ <=> CO2 + H2O (R10092, EC 4.2.1.1). Catalysed by carbonic anhydrase: HD_1365.
